Organism: Triticum aestivum
Source: MapMan bin assignment (PLAZA 5.0)

6-4-type photolyase (2):
LOC123127258, LOC123144349

Class II photolyase (3):
LOC123158043, LOC123167491, LOC123152227

MapMan bin: DNA damage response > photoreactivation
Identifier: 14.9
Parent bin: DNA damage response
Child terms with annotated genes: DNA damage response > photoreactivation > 6-4-type photolyase (UVR3) (2); DNA damage response > photoreactivation > class II photolyase (PHR1) (3)
